NADH dehydrogenase in Nitrosopumilus maritimus SCM1

Genome GCF_000018465.1 (Nitrososphaerota); 11 of 15 orthologous groups present.

- NuoB, NADH:ubiquinone oxidoreductase 20 kD subunit (chain B) or related Fe-S oxidoreductase (COG0377; EC 7.1.1.2): NMAR_RS01470 (WP_012214660.1, 174 aa)
- NuoD, NADH:ubiquinone oxidoreductase 49 kD subunit (chain D) (COG0649; EC 7.1.1.2): NMAR_RS01480 (WP_012214662.1, 378 aa)
- NuoK, NADH:ubiquinone oxidoreductase subunit 11 or 4L (chain K) (COG0713; EC 7.1.1.2): NMAR_RS01500 (WP_012214666.1, 101 aa)
- NuoA, NADH:ubiquinone oxidoreductase subunit 3 (chain A) (COG0838; EC 7.1.1.2): NMAR_RS01465 (WP_012214659.1, 110 aa)
- NuoJ, NADH:ubiquinone oxidoreductase subunit 6 (chain J) (COG0839; EC 7.1.1.2): NMAR_RS01495 (WP_012214665.1, 170 aa)
- NuoC, NADH:ubiquinone oxidoreductase 27 kD subunit (chain C) (COG0852; EC 7.1.1.2): NMAR_RS01475 (WP_012214661.1, 200 aa)
- NuoH, NADH:ubiquinone oxidoreductase subunit 1 (chain H) (COG1005; EC 7.1.1.2): NMAR_RS01485 (WP_012214663.1, 432 aa)
- NuoN, NADH:ubiquinone oxidoreductase subunit 2 (chain N) (COG1007; EC 7.1.1.2): NMAR_RS01515 (WP_012214669.1, 494 aa)
- NuoM, NADH:ubiquinone oxidoreductase subunit 4 (chain M) (COG1008; EC 7.1.1.2): NMAR_RS01505 (WP_012214667.1, 517 aa)
- NuoL, Membrane H+-translocase/NADH:ubiquinone oxidoreductase subunit 5 (chain L)/Multisubunit Na+/H+ antiporter, MnhA subunit (COG1009; EC 7.1.1.2): NMAR_RS01510 (WP_012214668.1, 692 aa)
- NuoI, Formate hydrogenlyase subunit 6/NADH:ubiquinone oxidoreductase 23 kD subunit (chain I) (COG1143; EC 7.1.1.2): NMAR_RS01255 (WP_012214622.1, 178 aa), NMAR_RS01490 (WP_012214664.1, 165 aa), NMAR_RS08235 (WP_012215920.1, 100 aa)
Not found in this genome: NuoG (COG1034), NuoF (COG1894), NuoE (COG1905), NDUFA12 (COG3761)
